Aeromonas_bestiarum_S9_bc9_testmultiplegenomes (TheMEMOLab/SalmonMicrobialGenomeAtlas_SMGA): ROS detoxification
Organism: Aeromonas bestiarum
3 reactions and 4 genes.

1. Superoxide Dismutase (SPODM), EC 1.15.1.1
   2 H+ + 2 superoxide → Hydrogen peroxide + O2  (cytosol)
   Genes: Aeromonas_bestiarum_S9_bc9__testmultiplegenomes.RAST.CDS.3185 or Aeromonas_bestiarum_S9_bc9__testmultiplegenomes.RAST.CDS.2185

2. hydrogen peroxide reductase (thioredoxin) (THIORDXi), EC 1.11.1.15, 1.11.1.16
   Hydrogen peroxide + Reduced thioredoxin → 2 H2O + Oxidized thioredoxin  (cytosol)
   Genes: Aeromonas_bestiarum_S9_bc9__testmultiplegenomes.RAST.CDS.2772

3. Hydrogen-Peroxide:Hydrogen-Peroxide Oxidoreductase Ec:1.11.1.6 (r0010)
   2 Hydrogen peroxide → 2 H2O + O2  (cytosol)
   Genes: Aeromonas_bestiarum_S9_bc9__testmultiplegenomes.RAST.CDS.3952

Genes: Aeromonas_bestiarum_S9_bc9__testmultiplegenomes.RAST.CDS.3185, Aeromonas_bestiarum_S9_bc9__testmultiplegenomes.RAST.CDS.2185, Aeromonas_bestiarum_S9_bc9__testmultiplegenomes.RAST.CDS.2772, Aeromonas_bestiarum_S9_bc9__testmultiplegenomes.RAST.CDS.3952